Streptomycin biosynthesis - Pseudoalteromonas agarivorans
KEGG pathway paga00521
Organism: Pseudoalteromonas agarivorans (Prokaryotes > Bacteria > other Gammaproteobacteria > Pseudoalteromonas)
Genes are placed on KEGG's reference pathway by orthology. The organism may not use every step.
Class: Metabolism > Biosynthesis of other secondary metabolites

Streptomycin is an aminocyclitol-aminoglycoside antibiotic produced by Streptomyces griseus. Streptomycin consists of aminocyclitol (streptidine), 6-deoxyhexose (streptose), and N-methyl-L-glucosamine moieties, which are formed by independent biosynthetic pathways. All of the moieties are derived from D-glucose. The streptidine moiety is synthesized via myo-inositol, which is then oxidized at C-1 and transaminated to give scyllo-inosamine. After phosphorylation, the compound is transamidinated by arginine. The same procedure is repeated at the C-3 position. The streptose moiety is made from D-glucose via a dTDP-glucose pathway. The exact biosynthetic route for the N-methyl-L-glucosamine moiety is unknown, though the biosynthetic gene cluster have been proposed.

dTDP-L-Rha biosynthesis, Glc-1P => dTDP-L-Rha (module M00793, complete in this genome)
Step 1: D-Glucose 1-phosphate => dTDP-glucose. dTTP + D-Glucose 1-phosphate <=> Diphosphate + dTDP-glucose (R02328, EC 2.7.7.24). Catalysed by glucose-1-phosphate thymidylyltransferase: rfbA (PAGA_a0516).
Step 2: dTDP-glucose => dTDP-4-oxo-6-deoxy-D-glucose. dTDP-glucose <=> dTDP-4-oxo-6-deoxy-D-glucose + H2O (R06513, EC 4.2.1.46). Catalysed by dTDP-glucose 4,6-dehydratase: rfbB (PAGA_a0518).
Step 3: dTDP-4-oxo-6-deoxy-D-glucose <=> dTDP-4-dehydro-beta-L-rhamnose (R06514, EC 5.1.3.13). Catalysed by dTDP-4-dehydrorhamnose 3,5-epimerase: rfbC (PAGA_a0517).
Step 4: dTDP-4-dehydro-beta-L-rhamnose => dTDP-L-rhamnose. dTDP-L-rhamnose + NADP+ <=> dTDP-4-dehydro-beta-L-rhamnose + NADPH + H+ (R02777, EC 1.1.1.133). Catalysed by dTDP-4-dehydrorhamnose reductase: rfbD (PAGA_a0519).

Further reactions
  D-Glucose 1-phosphate <=> D-Glucose 6-phosphate (R08639, EC 5.4.2.2). Catalysed by phosphoglucomutase: pgm (PAGA_a1864).
  1D-myo-Inositol 3-phosphate => myo-Inositol. 1D-myo-Inositol 3-phosphate + H2O <=> myo-Inositol + Orthophosphate (R01187, EC 3.1.3.25). Catalysed by myo-inositol-1(or 4)-monophosphatase: suhB (PAGA_a3495).
  D-Glucose => D-Glucose 6-phosphate. ATP + D-Glucose <=> ADP + D-Glucose 6-phosphate (R00299, EC 2.7.1.2). Catalysed by glucokinase: glk (PAGA_a2193).

Compounds on the reference map, across all species
D-Glucose; D-Glucose 6-phosphate; D-Glucose 1-phosphate; myo-Inositol; Streptomycin; dTDP-4-dehydro-beta-L-rhamnose; 2,4,6/3,5-Pentahydroxycyclohexanone; dTDP-glucose; Streptidine 6-phosphate; Streptomycin 6-phosphate; 1-Amino-1-deoxy-scyllo-inositol; Dihydrostreptomycin 6-phosphate; 1-Amino-1-deoxy-scyllo-inositol 4-phosphate; 1-Guanidino-1-deoxy-scyllo-inositol 4-phosphate; 1D-1-Guanidino-3-amino-1,3-dideoxy-scyllo-inositol; dTDP-L-rhamnose; dTDP-L-dihydrostreptose; 1D-myo-Inositol 3-phosphate; 1-Guanidino-1-deoxy-scyllo-inositol; 1D-1-Guanidino-1-deoxy-3-dehydro-scyllo-inositol; O-(1->4)-alpha-L-Dihydrostreptosyl-streptidine 6-phosphate; NDP-N-methyl-L-glucosamine; N1-Amidinostreptamine 6-phosphate; dTDP-4-oxo-6-deoxy-D-glucose

Modules complete in this genome
  dTDP-L-Rha biosynthesis, Glc-1P => dTDP-L-Rha (M00793)

Related pathways
  Polyketide sugar unit biosynthesis
